XMP biosynthesis via de novo pathway in Trichoderma virens Gv29-8

Class: Purine metabolism. Proteins placed by automatic annotation (unreviewed entries).

Sub-pathway: XMP from IMP
Step 1 of 1: IMP dehydrogenase (EC 1.1.1.205). Genes: TRIVIDRAFT_85092 (G9MII5)
  IMP + NAD(+) + H2O = XMP + NADH + H(+) [RHEA:11708]
